Organism: Nocardioides scoriae. Proteins placed by automatic annotation (unreviewed entries).

Sub-pathway: D-glyceraldehyde 3-phosphate and beta-D-fructose 6-phosphate from D-ribose 5-phosphate and D-xylulose 5-phosphate (non-oxidative stage)
Step 2 of 3: transaldolase (EC 2.2.1.2). Genes: tal (SAMN04488570_0793, A0A1H1N7K1)
  D-sedoheptulose 7-phosphate + D-glyceraldehyde 3-phosphate = D-erythrose 4-phosphate + beta-D-fructose 6-phosphate [RHEA:17053]

Sub-pathway: D-ribulose 5-phosphate from D-glucose 6-phosphate (oxidative stage)
Step 1 of 3: glucose-6-phosphate dehydrogenase (NADP(+)) (EC 1.1.1.49); glucose-6-phosphate dehydrogenase [NAD(P)(+)] (EC 1.1.1.363). Genes: zwf (SAMN04488570_0791, A0A1H1N7P5), zwf (SAMN04488570_2773, A0A1H1VB84), zwf (SAMN04488570_3179, A0A1H1WIX0), zwf (SAMN04488570_3540, A0A1H1XNX3)
  D-glucose 6-phosphate + NADP(+) = 6-phospho-D-glucono-1,5-lactone + NADPH + H(+) [RHEA:15841]
Step 2 of 3: 6-phosphogluconolactonase (EC 3.1.1.31). Genes: pgl (SAMN04488570_0789, A0A1H1N7Z2)
  6-phospho-D-glucono-1,5-lactone + H2O = 6-phospho-D-gluconate + H(+) [RHEA:12556]
Step 3 of 3: phosphogluconate dehydrogenase (NADP(+)-dependent, decarboxylating) (EC 1.1.1.44). Genes: SAMN04488570_0758 (A0A1H1N3H3)
  6-phospho-D-gluconate + NADP(+) = D-ribulose 5-phosphate + CO2 + NADPH [RHEA:10116]

Pathway: pentose phosphate pathway (carbohydrate degradation) in Nocardioides scoriae.
